Inositol phosphate metabolism - Procambarus clarkii (red swamp crayfish)
KEGG pathway pcla00562
Organism: Procambarus clarkii (red swamp crayfish) (Eukaryotes > Animals > other Arthropods > Crustaceans)
Projected from a reference pathway through KEGG orthologs, so not all of it need apply to this organism.
Class: Metabolism > Carbohydrate metabolism

## Inositol phosphate metabolism, PI=> PIP2 => Ins(1,4,5)P3 => Ins(1,3,4,5)P4 (module M00130, complete in this genome)
1. 1-Phosphatidyl-D-myo-inositol => 1-Phosphatidyl-1D-myo-inositol 4-phosphate. ATP + 1-Phosphatidyl-D-myo-inositol <=> ADP + 1-Phosphatidyl-1D-myo-inositol 4-phosphate (R03361, EC 2.7.1.67). Catalysed by phosphatidylinositol 4-kinase A: Pi4KIIIalpha (123745842); phosphatidylinositol 4-kinase type 2: 123770340; phosphatidylinositol 4-kinase B: fwd (123773023).
2. 1-Phosphatidyl-1D-myo-inositol 4-phosphate => 1-Phosphatidyl-D-myo-inositol 4,5-bisphosphate. ATP + 1-Phosphatidyl-1D-myo-inositol 4-phosphate <=> ADP + 1-Phosphatidyl-D-myo-inositol 4,5-bisphosphate (R03469, EC 2.7.1.68). Catalysed by 1-phosphatidylinositol-4-phosphate 5-kinase: PIP5K59B (123764077).
3. 1-Phosphatidyl-D-myo-inositol 4,5-bisphosphate => D-myo-Inositol 1,4,5-trisphosphate. 1-Phosphatidyl-D-myo-inositol 4,5-bisphosphate + H2O <=> D-myo-Inositol 1,4,5-trisphosphate + 1,2-Diacyl-sn-glycerol (R03435, EC 3.1.4.11). Catalysed by phosphatidylinositol phospholipase C, gamma-1: sl (123755966); phosphatidylinositol phospholipase C, delta: 123759628; phosphatidylinositol phospholipase C, beta: norpA (123759083), Plc21C (123769788).
4. D-myo-Inositol 1,4,5-trisphosphate => 1D-myo-Inositol 1,3,4,5-tetrakisphosphate. ATP + D-myo-Inositol 1,4,5-trisphosphate <=> ADP + 1D-myo-Inositol 1,3,4,5-tetrakisphosphate (R03433, EC 2.7.1.127). Catalysed by 1D-myo-inositol-triphosphate 3-kinase: IP3K1 (123767624).

## Inositol phosphate metabolism, Ins(1,3,4,5)P4 => Ins(1,3,4)P3 => myo-inositol (module M00131, partly present)
1. 1D-myo-Inositol 1,3,4,5-tetrakisphosphate => 1D-myo-Inositol 1,3,4-trisphosphate. 1D-myo-Inositol 1,3,4,5-tetrakisphosphate + H2O <=> 1D-myo-Inositol 1,3,4-trisphosphate + Orthophosphate (R03430, EC 3.1.3.56). Catalysed by inositol polyphosphate 5-phosphatase INPP5A: 5PtaseI (123763613); inositol polyphosphate 5-phosphatase INPP5J/K: 123762035.
2. 1D-myo-Inositol 1,3,4-trisphosphate => D-myo-Inositol 3,4-bisphosphate. 1D-myo-Inositol 1,3,4-trisphosphate + H2O <=> D-myo-Inositol 3,4-bisphosphate + Orthophosphate (R03427, EC 3.1.3.57). Catalysed by inositol polyphosphate 1-phosphatase: Ipp (123763711).
3. D-myo-Inositol 3,4-bisphosphate => 1D-myo-Inositol 3-phosphate. Reaction R04372. No gene is listed for this step.
4. 1D-myo-Inositol 3-phosphate => myo-Inositol. 1D-myo-Inositol 3-phosphate + H2O <=> myo-Inositol + Orthophosphate (R01187, EC 3.1.3.25). Catalysed by myo-inositol-1(or 4)-monophosphatase: 138370587.

## Further reactions
- 1D-myo-Inositol 1,3,4-trisphosphate => 1D-myo-Inositol 1,3,4,6-tetrakisphosphate. ATP + 1D-myo-Inositol 1,3,4-trisphosphate <=> ADP + 1D-myo-Inositol 1,3,4,6-tetrakisphosphate (R03429, EC 2.7.1.159). Catalysed by inositol-1,3,4-trisphosphate 5/6-kinase / inositol-tetrakisphosphate 1-kinase: 123775189.
- 1-Phosphatidyl-D-myo-inositol => Inositol 1-phosphate. 1-Phosphatidyl-D-myo-inositol + H2O <=> Inositol 1-phosphate + 1,2-Diacyl-sn-glycerol (R03332, EC 3.1.4.11). Catalysed by phosphatidylinositol phospholipase C, gamma-1: sl; phosphatidylinositol phospholipase C, delta: 123759628; phosphatidylinositol phospholipase C, beta: norpA, Plc21C.
- Inositol 1-phosphate => myo-Inositol. Inositol 1-phosphate + H2O <=> myo-Inositol + Orthophosphate (R01185, EC 3.1.3.25). Catalysed by myo-inositol-1(or 4)-monophosphatase: 138370587.
- 3-Oxopropanoate => Acetyl-CoA. 3-Oxopropanoate + CoA + NAD+ <=> Acetyl-CoA + CO2 + NADH + H+ (R00705, EC 1.2.1.18, 1.2.1.27). Catalysed by malonate-semialdehyde dehydrogenase (acetylating) / methylmalonate-semialdehyde dehydrogenase: 123755368.
- 3-Oxopropanoate => Acetyl-CoA. 3-Oxopropanoate + CoA + NADP+ <=> Acetyl-CoA + CO2 + NADPH + H+ (R00706, EC 1.2.1.18). Catalysed by malonate-semialdehyde dehydrogenase (acetylating) / methylmalonate-semialdehyde dehydrogenase: 123755368.
- myo-Inositol => D-Glucuronate. myo-Inositol + Oxygen <=> D-Glucuronate + H2O (R01184, EC 1.13.99.1). Catalysed by inositol oxygenase: Miox (123765027).
- myo-Inositol => 1-Phosphatidyl-D-myo-inositol. CDP-diacylglycerol + myo-Inositol <=> CMP + 1-Phosphatidyl-D-myo-inositol (R01802, EC 2.7.8.11). Catalysed by CDP-diacylglycerol--inositol 3-phosphatidyltransferase: Pis (123766399).
- 1-Phosphatidyl-D-myo-inositol => 1-Phosphatidyl-1D-myo-inositol 3-phosphate. ATP + 1-Phosphatidyl-D-myo-inositol <=> ADP + 1-Phosphatidyl-1D-myo-inositol 3-phosphate (R03362, EC 2.7.1.137, 2.7.1.154). Catalysed by phosphatidylinositol 3-kinase: Pi3K59F (123766227); phosphatidylinositol-4-phosphate 3-kinase: 123755348.
- 1-Phosphatidyl-1D-myo-inositol 3-phosphate => 1-Phosphatidyl-D-myo-inositol. 1-Phosphatidyl-1D-myo-inositol 3-phosphate + H2O <=> 1-Phosphatidyl-D-myo-inositol + Orthophosphate (R03363, EC 3.1.3.67). Catalysed by phosphatidylinositol-3,4,5-trisphosphate 3-phosphatase and dual-specificity protein phosphatase PTEN: 123774433.
- Phosphatidylinositol-3,4,5-trisphosphate => 1-Phosphatidyl-D-myo-inositol 4,5-bisphosphate. Phosphatidylinositol-3,4,5-trisphosphate + H2O <=> 1-Phosphatidyl-D-myo-inositol 4,5-bisphosphate + Orthophosphate (R04513, EC 3.1.3.67). Catalysed by phosphatidylinositol-3,4,5-trisphosphate 3-phosphatase and dual-specificity protein phosphatase PTEN: 123774433.
- 1-Phosphatidyl-D-myo-inositol 4,5-bisphosphate => 1-Phosphatidyl-1D-myo-inositol 4-phosphate. 1-Phosphatidyl-D-myo-inositol 4,5-bisphosphate + H2O <=> 1-Phosphatidyl-1D-myo-inositol 4-phosphate + Orthophosphate (R04404, EC 3.1.3.36). Catalysed by inositol polyphosphate 5-phosphatase INPP5B/F: Ocrl (123765743); inositol polyphosphate 5-phosphatase INPP5E: INPP5E (123773696); synaptojanin: Synj (123766910).
- 1-Phosphatidyl-1D-myo-inositol 4-phosphate => 1-Phosphatidyl-1D-myo-inositol 3,4-bisphosphate. ATP + 1-Phosphatidyl-1D-myo-inositol 4-phosphate <=> ADP + 1-Phosphatidyl-1D-myo-inositol 3,4-bisphosphate (R05795, EC 2.7.1.154). Catalysed by phosphatidylinositol-4-phosphate 3-kinase: 123755348.
- 1-Phosphatidyl-1D-myo-inositol 3-phosphate => 1-Phosphatidyl-1D-myo-inositol 3,5-bisphosphate. ATP + 1-Phosphatidyl-1D-myo-inositol 3-phosphate <=> ADP + 1-Phosphatidyl-1D-myo-inositol 3,5-bisphosphate (R05802, EC 2.7.1.150). Catalysed by 1-phosphatidylinositol-3-phosphate 5-kinase: fab1 (123762651).
- 1-Phosphatidyl-1D-myo-inositol 3,5-bisphosphate => 1-Phosphatidyl-1D-myo-inositol 5-phosphate. 1-Phosphatidyl-1D-myo-inositol 3,5-bisphosphate + H2O <=> 1-Phosphatidyl-1D-myo-inositol 5-phosphate + Orthophosphate (R10928, EC 3.1.3.95). Catalysed by myotubularin-related protein 1/2: 123746860; myotubularin-related protein 3/4: 123768475; myotubularin-related protein 6/7/8: Mtmr6 (123745990); myotubularin-related protein 14: EDTP (123757175).
- 1-Phosphatidyl-1D-myo-inositol 5-phosphate => 1-Phosphatidyl-D-myo-inositol 4,5-bisphosphate. ATP + 1-Phosphatidyl-1D-myo-inositol 5-phosphate <=> ADP + 1-Phosphatidyl-D-myo-inositol 4,5-bisphosphate (R05803, EC 2.7.1.149). Catalysed by 1-phosphatidylinositol-5-phosphate 4-kinase: PIP4K (123766165).
- 1-Phosphatidyl-D-myo-inositol 4,5-bisphosphate => Phosphatidylinositol-3,4,5-trisphosphate. ATP + 1-Phosphatidyl-D-myo-inositol 4,5-bisphosphate <=> ADP + Phosphatidylinositol-3,4,5-trisphosphate (R04545, EC 2.7.1.153). Catalysed by phosphatidylinositol-4,5-bisphosphate 3-kinase catalytic subunit alpha/beta/delta: 123754474, 123764778.
- Phosphatidylinositol-3,4,5-trisphosphate => 1-Phosphatidyl-1D-myo-inositol 3,4-bisphosphate. Phosphatidylinositol-3,4,5-trisphosphate + H2O <=> 1-Phosphatidyl-1D-myo-inositol 3,4-bisphosphate + Orthophosphate (R09827, EC 3.1.3.36). Catalysed by inositol polyphosphate 5-phosphatase INPP5B/F: Ocrl; inositol polyphosphate 5-phosphatase INPP5E: INPP5E; synaptojanin: Synj.
- 1-Phosphatidyl-1D-myo-inositol 3,5-bisphosphate => 1-Phosphatidyl-1D-myo-inositol 3-phosphate. 1-Phosphatidyl-1D-myo-inositol 3,5-bisphosphate + H2O <=> 1-Phosphatidyl-1D-myo-inositol 3-phosphate + Orthophosphate (R12124, EC 3.1.3.-). Catalysed by phosphatidylinositol 3,5-bisphosphate 5-phosphatase: FIG4 (123765880).
- 1-Phosphatidyl-1D-myo-inositol 4-phosphate => 1-Phosphatidyl-D-myo-inositol. 1-Phosphatidyl-1D-myo-inositol 4-phosphate + H2O <=> 1-Phosphatidyl-D-myo-inositol + Orthophosphate (R11680, EC 3.1.3.-). Catalysed by phosphatidylinositol 4-phosphatase: Sac1 (123774819); phosphatidylinositol 4-phosphatase: sp3 (123767748).
- D-myo-Inositol 1,4,5-trisphosphate => 1D-myo-Inositol 1,4-bisphosphate. D-myo-Inositol 1,4,5-trisphosphate + H2O <=> 1D-myo-Inositol 1,4-bisphosphate + Orthophosphate (R03394, EC 3.1.3.56). Catalysed by inositol polyphosphate 5-phosphatase INPP5A: 5PtaseI; inositol polyphosphate 5-phosphatase INPP5J/K: 123762035.
- 1D-myo-Inositol 1,4-bisphosphate => myo-Inositol 4-phosphate. 1D-myo-Inositol 1,4-bisphosphate + H2O <=> myo-Inositol 4-phosphate + Orthophosphate (R03393, EC 3.1.3.57). Catalysed by inositol polyphosphate 1-phosphatase: Ipp.
- myo-Inositol 4-phosphate => myo-Inositol. myo-Inositol 4-phosphate + H2O <=> myo-Inositol + Orthophosphate (R01186, EC 3.1.3.25). Catalysed by myo-inositol-1(or 4)-monophosphatase: 138370587.
- 1D-myo-Inositol 1,3,4,5-tetrakisphosphate => D-myo-Inositol 1,4,5-trisphosphate. 1D-myo-Inositol 1,3,4,5-tetrakisphosphate + H2O <=> D-myo-Inositol 1,4,5-trisphosphate + Orthophosphate (R03434, EC 3.1.3.62). Catalysed by multiple inositol-polyphosphate phosphatase / 2,3-bisphosphoglycerate 3-phosphatase: 123761652.
- 1D-myo-Inositol 1,3,4-trisphosphate => 1D-myo-Inositol 1,3,4,5-tetrakisphosphate. ATP + 1D-myo-Inositol 1,3,4-trisphosphate <=> ADP + 1D-myo-Inositol 1,3,4,5-tetrakisphosphate (R03428, EC 2.7.1.159). Catalysed by inositol-1,3,4-trisphosphate 5/6-kinase / inositol-tetrakisphosphate 1-kinase: 123775189.
- Phytic acid => 1-Diphosinositol pentakisphosphate. ATP + Phytic acid <=> ADP + 1-Diphosinositol pentakisphosphate (R05799, EC 2.7.4.24). Catalysed by inositol-hexakisphosphate/diphosphoinositol-pentakisphosphate 1-kinase: l(1)G0196 (123759365).
- 1-Diphosinositol pentakisphosphate => 1D-myo-Inositol 1,5-bis(diphosphate) 2,3,4,6-tetrakisphosphate. ATP + 1-Diphosinositol pentakisphosphate <=> ADP + 1D-myo-Inositol 1,5-bis(diphosphate) 2,3,4,6-tetrakisphosphate (R10548, EC 2.7.4.21). Catalysed by inositol-hexakisphosphate 5-kinase: Ip6k (123775063).
- Phytic acid => 5-PP-InsP5. ATP + Phytic acid <=> ADP + 5-PP-InsP5 (R09087, EC 2.7.4.21). Catalysed by inositol-hexakisphosphate 5-kinase: Ip6k.
- 5-PP-InsP5 => 1D-myo-Inositol 1,5-bis(diphosphate) 2,3,4,6-tetrakisphosphate. ATP + 5-PP-InsP5 <=> ADP + 1D-myo-Inositol 1,5-bis(diphosphate) 2,3,4,6-tetrakisphosphate (R08964, EC 2.7.4.24). Catalysed by inositol-hexakisphosphate/diphosphoinositol-pentakisphosphate 1-kinase: l(1)G0196.
- 1D-myo-Inositol 3,4,5,6-tetrakisphosphate <=> 1D-myo-Inositol 1,3,4,5,6-pentakisphosphate. ATP + 1D-myo-Inositol 3,4,5,6-tetrakisphosphate <=> ADP + 1D-myo-Inositol 1,3,4,5,6-pentakisphosphate (R03479, EC 2.7.1.134). Catalysed by inositol-1,3,4-trisphosphate 5/6-kinase / inositol-tetrakisphosphate 1-kinase: 123775189.
- D-Glucose 6-phosphate <=> 1D-myo-Inositol 3-phosphate (R07324, EC 5.5.1.4). Catalysed by myo-inositol-1-phosphate synthase: Inos (123755456).

## Modules complete in this genome
- Inositol phosphate metabolism, PI=> PIP2 => Ins(1,4,5)P3 => Ins(1,3,4,5)P4 (M00130)
- Inositol phosphate metabolism, Ins(1,3,4)P3 => phytate (M00132)
